MapMan bin: Protein homeostasis > ubiquitin-proteasome system > membrane-associated protein degradation
Species: Beta vulgaris
Database: MapMan bin assignment (PLAZA 5.0)
Identifier: 19.2.4
Parent bin: Protein homeostasis > ubiquitin-proteasome system
Child terms with annotated genes: Protein homeostasis > ubiquitin-proteasome system > membrane-associated protein degradation > CDC48-NPL4-UFD1 chaperone complex (11); Protein homeostasis > ubiquitin-proteasome system > membrane-associated protein degradation > ER-associated protein degradation (ERAD) (19); Protein homeostasis > ubiquitin-proteasome system > membrane-associated protein degradation > chloroplast-associated protein degradation (CHLORAD) (1); Protein homeostasis > ubiquitin-proteasome system > membrane-associated protein degradation > lipid droplet-associated protein degradation (LDAD) (1); Protein homeostasis > ubiquitin-proteasome system > membrane-associated protein degradation > inner nuclear membrane-associated protein degradation (INMAD) (1)

Protein homeostasis > ubiquitin-proteasome system > membrane-associated protein degradation > CDC48-NPL4-UFD1 chaperone complex (11):
EL10Ac1g00438, EL10Ac3g06889, EL10Ac4g09855, EL10Ac5g11643, EL10Ac6g14175, EL10Ac6g15010, EL10Ac7g16044, EL10Ac7g16618, EL10Ac8g19480, EL10Ac8g19481, EL10Ac9g21628

Protein homeostasis > ubiquitin-proteasome system > membrane-associated protein degradation > ER-associated protein degradation (ERAD) (19):
EL10Ac2g03047, EL10Ac2g04585, EL10Ac3g05086, EL10Ac3g06320, EL10Ac4g07509, EL10Ac4g09118, EL10Ac5g10455, EL10Ac5g12360, EL10Ac6g13609, EL10Ac6g14429, EL10Ac7g15988, EL10Ac7g15989, EL10Ac8g18332, EL10Ac8g18359, EL10Ac8g18781, EL10Ac8g19505, EL10Ac8g20026, EL10Ac9g21246, EL10Ac9g21762

Protein homeostasis > ubiquitin-proteasome system > membrane-associated protein degradation > chloroplast-associated protein degradation (CHLORAD) (1):
EL10Ac7g17196

Protein homeostasis > ubiquitin-proteasome system > membrane-associated protein degradation > lipid droplet-associated protein degradation (LDAD) (1):
EL10Ac5g12460

Protein homeostasis > ubiquitin-proteasome system > membrane-associated protein degradation > inner nuclear membrane-associated protein degradation (INMAD) (1):
EL10Ac8g20130
